Spermidine biosynthesis in Paraburkholderia antibiotica

Class: Amine and polyamine biosynthesis. Proteins placed by automatic annotation (unreviewed entries).

Sub-pathway: spermidine from putrescine
Step 1 of 1: spermidine synthase (EC 2.5.1.16). Genes: speE (HHL14_22855, A0A7X9X8W3)
  S-adenosyl 3-(methylsulfanyl)propylamine + putrescine = S-methyl-5'-thioadenosine + spermidine + H(+) [RHEA:12721]
